Organism: Solidesulfovibrio carbinolicus. Proteins placed by automatic annotation (unreviewed entries).

Sub-pathway: CoA from (R)-pantothenate
Step 1 of 5: pantothenate kinase (EC 2.7.1.33). Genes: coaX (C3Y92_15195, A0A4P6HQP7)
  (R)-pantothenate + ATP = (R)-4'-phosphopantothenate + ADP + H(+) [RHEA:16373]
Step 3 of 5: phosphopantothenoylcysteine decarboxylase (EC 4.1.1.36); phosphopantothenate--cysteine ligase (CTP) (EC 6.3.2.5). Genes: coaBC (C3Y92_00035, A0A4P6HGY0)
  N-[(R)-4-phosphopantothenoyl]-L-cysteine + H(+) = (R)-4'-phosphopantetheine + CO2 [RHEA:16793]
  (R)-4'-phosphopantothenate + L-cysteine + CTP = N-[(R)-4-phosphopantothenoyl]-L-cysteine + CMP + diphosphate + H(+) [RHEA:19397]
Step 4 of 5: pantetheine-phosphate adenylyltransferase (EC 2.7.7.3). Genes: coaD (C3Y92_10415, A0A4P6HKE6)
  (R)-4'-phosphopantetheine + ATP + H(+) = 3'-dephospho-CoA + diphosphate [RHEA:19801]
Step 5 of 5: dephospho-CoA kinase (EC 2.7.1.24). Genes: coaE (C3Y92_11370, A0A4P6HKU9)
  3'-dephospho-CoA + ATP = ADP + CoA + H(+) [RHEA:18245]

Pathway: coenzyme A biosynthesis (cofactor biosynthesis) in Solidesulfovibrio carbinolicus.
